AGORA2 Bacteroides stercoris ERR1203945: Lysine metabolism
Organism: Bacteroides stercoris ERR1203945
3 reactions and 2 genes.

reaction | equation | compartment | EC | gene rule | PMID
DAPDC: diaminopimelate decarboxylase | meso-2,6-Diaminoheptanedioate + H+ → CO2 + L-lysine | cytosol | 4.1.1.20 | ERR1203945.contigs.RAST.CDS.54 | -
LYSAM: Lysine 2,3-aminomutase (EC 5.4.3.2) | L-lysine ⇌ (3S)-3,6-Diaminohexanoate | cytosol | 5.4.3.2 | ERR1203945.contigs.RAST.CDS.1289 | -
L2A6ODs: L-2-Amino-6-oxopimelate conversion to 2,3,4,5-Tetrahydrodipicolinate (spontaneous) | L-2-Amino-6-oxopimelate → H2O + H+ + 2,3,4,5-Tetrahydrodipicolinate | cytosol | - | - | -

Genes: ERR1203945.contigs.RAST.CDS.54, ERR1203945.contigs.RAST.CDS.1289